Clusters of the STRING functional association network
Organism: Streptomyces celluloflavus
Each line gives the genes, then the name.

GCA_000720995_02835, GCA_000720995_02836, GCA_000720995_02837, GCA_000720995_02838, GCA_000720995_02839 -> Mixed, incl. Tetratricopeptide repeat, and Radical SAM superfamily
GCA_000720995_02400, GCA_000720995_03148, GCA_000720995_04475, GCA_000720995_04476, GCA_000720995_05202, GCA_000720995_05206, GCA_000720995_05207, GCA_000720995_05208, GCA_000720995_06441, GCA_000720995_07354 -> Mixed, incl. Response to iron(III) ion, and Alpha/beta hydrolase
GCA_000720995_05202, GCA_000720995_05206, GCA_000720995_05207, GCA_000720995_05208, GCA_000720995_06441 -> Alpha/beta hydrolase, and Cellular polysaccharide biosynthetic process
GCA_000720995_00553, GCA_000720995_00832, GCA_000720995_01021, GCA_000720995_01022, GCA_000720995_01291, GCA_000720995_01292, GCA_000720995_01293, GCA_000720995_01295, GCA_000720995_06522, GCA_000720995_06523, GCA_000720995_06526, GCA_000720995_06527, GCA_000720995_06528, GCA_000720995_07100 -> Mixed, incl. Thioredoxin, and Uncharacterized protein conserved in bacteria (DUF2252)
GCA_000720995_00553, GCA_000720995_00832, GCA_000720995_01021, GCA_000720995_01022, GCA_000720995_07100 -> Mixed, incl. Glutamate-cysteine ligase family 2(GCS2), and Thioredoxin
GCA_000720995_06522, GCA_000720995_06523, GCA_000720995_06526, GCA_000720995_06527, GCA_000720995_06528 -> Mixed, incl. Ferrous iron transmembrane transporter activity, and Regulation of translational elongation
GCA_000720995_00501, GCA_000720995_00512, GCA_000720995_00764, GCA_000720995_00786, GCA_000720995_01018, GCA_000720995_01038, GCA_000720995_01387, GCA_000720995_01753, GCA_000720995_01845, GCA_000720995_01846, GCA_000720995_01847, GCA_000720995_02053, GCA_000720995_02572, GCA_000720995_03024, GCA_000720995_03071, GCA_000720995_03153, GCA_000720995_03207, GCA_000720995_03533, GCA_000720995_03631, GCA_000720995_03634, GCA_000720995_04194, GCA_000720995_04341, GCA_000720995_04695, GCA_000720995_05284, GCA_000720995_05324, GCA_000720995_05457, GCA_000720995_05598, GCA_000720995_05790, GCA_000720995_06034, GCA_000720995_06170, GCA_000720995_06221, GCA_000720995_06368, GCA_000720995_06619, GCA_000720995_07045, GCA_000720995_07046, GCA_000720995_07047, GCA_000720995_07346 -> Mixed, incl. Tripeptidase activity, and Alpha/beta hydrolase family
GCA_000720995_02002, GCA_000720995_02004, GCA_000720995_02006, GCA_000720995_02007, GCA_000720995_02008 -> Mixed, incl. Peptidase family M48, and LytR cell envelope-related transcriptional attenuator
GCA_000720995_00512, GCA_000720995_00764, GCA_000720995_00786, GCA_000720995_01018, GCA_000720995_01038, GCA_000720995_01387, GCA_000720995_01753, GCA_000720995_01845, GCA_000720995_01846, GCA_000720995_01847, GCA_000720995_02053, GCA_000720995_02572, GCA_000720995_03024, GCA_000720995_03153, GCA_000720995_03207, GCA_000720995_03533, GCA_000720995_03631, GCA_000720995_03634, GCA_000720995_04194, GCA_000720995_04695, GCA_000720995_05457, GCA_000720995_05598, GCA_000720995_05790, GCA_000720995_06034, GCA_000720995_06170, GCA_000720995_06221, GCA_000720995_06368, GCA_000720995_07045, GCA_000720995_07046, GCA_000720995_07047, GCA_000720995_07346 -> Mixed, incl. Alpha/beta hydrolase family, and Tripeptidase activity
GCA_000720995_01443, GCA_000720995_03712, GCA_000720995_03713, GCA_000720995_03714, GCA_000720995_03715, GCA_000720995_03716, GCA_000720995_03717, GCA_000720995_03718, GCA_000720995_05484, GCA_000720995_05485 -> Mixed, incl. Uncharacterized protein conserved in bacteria (DUF2252), and Oxidoreductase activity, acting on NAD(P)H, NAD(P) as acceptor
GCA_000720995_03712, GCA_000720995_03713, GCA_000720995_03716, GCA_000720995_03717, GCA_000720995_03718 -> Mixed, incl. Uncharacterized protein conserved in bacteria (DUF2252), and Oxidoreductase activity, acting on NAD(P)H, NAD(P) as acceptor
GCA_000720995_00512, GCA_000720995_00764, GCA_000720995_01018, GCA_000720995_01038, GCA_000720995_01753, GCA_000720995_01845, GCA_000720995_01846, GCA_000720995_01847, GCA_000720995_02053, GCA_000720995_02572, GCA_000720995_03024, GCA_000720995_03153, GCA_000720995_03207, GCA_000720995_03533, GCA_000720995_03631, GCA_000720995_03634, GCA_000720995_05598, GCA_000720995_06034, GCA_000720995_06170, GCA_000720995_06221, GCA_000720995_06368, GCA_000720995_07045, GCA_000720995_07046, GCA_000720995_07047, GCA_000720995_07346 -> Mixed, incl. Tripeptidase activity, and 4Fe-4S single cluster domain of Ferredoxin I
GCA_000720995_00091, GCA_000720995_01891, GCA_000720995_01892, GCA_000720995_04052, GCA_000720995_04053, GCA_000720995_04054, GCA_000720995_04055, GCA_000720995_04729, GCA_000720995_04943, GCA_000720995_04944, GCA_000720995_04983, GCA_000720995_04984, GCA_000720995_05287, GCA_000720995_05375, GCA_000720995_05559, GCA_000720995_05711, GCA_000720995_05817, GCA_000720995_05896, GCA_000720995_06108, GCA_000720995_06317, GCA_000720995_06318, GCA_000720995_06319, GCA_000720995_06320, GCA_000720995_06321, GCA_000720995_06322, GCA_000720995_06323, GCA_000720995_06324, GCA_000720995_06328, GCA_000720995_06329, GCA_000720995_06330, GCA_000720995_06331, GCA_000720995_06753, GCA_000720995_06769, GCA_000720995_07027, GCA_000720995_07028, GCA_000720995_07143, GCA_000720995_07144 -> Mostly uncharacterized, incl. Putative esterase, and Predicted metal-dependent hydrolase
GCA_000720995_04052, GCA_000720995_04053, GCA_000720995_04054, GCA_000720995_04055, GCA_000720995_05287, GCA_000720995_05375, GCA_000720995_06317, GCA_000720995_06318, GCA_000720995_06319, GCA_000720995_06320, GCA_000720995_06321, GCA_000720995_06322, GCA_000720995_06323, GCA_000720995_06324, GCA_000720995_06328, GCA_000720995_06329, GCA_000720995_06330, GCA_000720995_06331, GCA_000720995_06753 -> Mixed, incl. Predicted metal-dependent hydrolase, and ABC-2 family transporter protein
GCA_000720995_05287, GCA_000720995_05375, GCA_000720995_06317, GCA_000720995_06318, GCA_000720995_06319, GCA_000720995_06320, GCA_000720995_06321, GCA_000720995_06322, GCA_000720995_06323, GCA_000720995_06324, GCA_000720995_06753 -> Mixed, incl. Predicted metal-dependent hydrolase, and ABC-2 family transporter protein
GCA_000720995_05375, GCA_000720995_06317, GCA_000720995_06318, GCA_000720995_06319, GCA_000720995_06320, GCA_000720995_06753 -> Mixed, incl. ABC-2 family transporter protein, and Phospholactate guanylyltransferase activity
GCA_000720995_05287, GCA_000720995_06321, GCA_000720995_06322, GCA_000720995_06323, GCA_000720995_06324 -> Predicted metal-dependent hydrolase, and Metallopeptidase family M24
GCA_000720995_00512, GCA_000720995_00764, GCA_000720995_01018, GCA_000720995_01038, GCA_000720995_01753, GCA_000720995_02053, GCA_000720995_03024, GCA_000720995_03153, GCA_000720995_03533, GCA_000720995_05598, GCA_000720995_06034, GCA_000720995_06221, GCA_000720995_06368 -> Mixed, incl. Tripeptidase activity, and Superoxide dismutase activity
GCA_000720995_00512, GCA_000720995_00764, GCA_000720995_01753, GCA_000720995_03024, GCA_000720995_03153, GCA_000720995_06368 -> Mixed, incl. Tripeptidase activity, and Bacterial PH domain
GCA_000720995_00091, GCA_000720995_01891, GCA_000720995_01892, GCA_000720995_04729, GCA_000720995_04943, GCA_000720995_04944, GCA_000720995_04983, GCA_000720995_04984, GCA_000720995_05559, GCA_000720995_05711, GCA_000720995_05817, GCA_000720995_05896, GCA_000720995_06108, GCA_000720995_06769, GCA_000720995_07027, GCA_000720995_07028, GCA_000720995_07143, GCA_000720995_07144 -> Mixed, incl. Putative esterase, and Transmembrane region of lysyl-tRNA synthetase
GCA_000720995_04729, GCA_000720995_04943, GCA_000720995_04944, GCA_000720995_04983, GCA_000720995_04984, GCA_000720995_05559, GCA_000720995_05711, GCA_000720995_05817, GCA_000720995_06108, GCA_000720995_06769, GCA_000720995_07027, GCA_000720995_07028 -> Mixed, incl. Putative esterase, and Transmembrane region of lysyl-tRNA synthetase
GCA_000720995_04729, GCA_000720995_05559, GCA_000720995_05711, GCA_000720995_06769, GCA_000720995_07027, GCA_000720995_07028 -> Transmembrane region of lysyl-tRNA synthetase, and Putative esterase
GCA_000720995_00091, GCA_000720995_01891, GCA_000720995_01892, GCA_000720995_05896, GCA_000720995_07143, GCA_000720995_07144 -> Mixed, incl. Helix_turn_helix ASNC type, and L,D-transpeptidase catalytic domain
GCA_000720995_00142, GCA_000720995_01023, GCA_000720995_01024, GCA_000720995_01059, GCA_000720995_01060, GCA_000720995_02166, GCA_000720995_05709, GCA_000720995_05859, GCA_000720995_05860, GCA_000720995_05861, GCA_000720995_06263, GCA_000720995_06264, GCA_000720995_06747, GCA_000720995_06748, GCA_000720995_06749, GCA_000720995_06750, GCA_000720995_06751, GCA_000720995_06831, GCA_000720995_06832, GCA_000720995_06833, GCA_000720995_06849, GCA_000720995_06850, GCA_000720995_06851, GCA_000720995_07110, GCA_000720995_07111, GCA_000720995_07114 -> Mostly uncharacterized, incl. PmbA/TldA metallopeptidase domain 1, and Lysylphosphatidylglycerol synthase TM region
GCA_000720995_00142, GCA_000720995_01023, GCA_000720995_01024, GCA_000720995_01059, GCA_000720995_01060, GCA_000720995_02166, GCA_000720995_05709, GCA_000720995_05859, GCA_000720995_05860, GCA_000720995_05861, GCA_000720995_06263, GCA_000720995_06264, GCA_000720995_06849, GCA_000720995_06850, GCA_000720995_06851, GCA_000720995_07110, GCA_000720995_07111, GCA_000720995_07114 -> Mixed, incl. PmbA/TldA metallopeptidase domain 1, and Lysylphosphatidylglycerol synthase TM region
GCA_000720995_01023, GCA_000720995_01024, GCA_000720995_01059, GCA_000720995_01060, GCA_000720995_05709, GCA_000720995_06849, GCA_000720995_06850, GCA_000720995_06851, GCA_000720995_07110, GCA_000720995_07111, GCA_000720995_07114 -> Mixed, incl. PmbA/TldA metallopeptidase domain 1, and Lysylphosphatidylglycerol synthase TM region
GCA_000720995_06849, GCA_000720995_06850, GCA_000720995_06851, GCA_000720995_07110, GCA_000720995_07111, GCA_000720995_07114 -> Mixed, incl. Lysylphosphatidylglycerol synthase TM region, and 6-O-methylguanine DNA methyltransferase, DNA binding domain
GCA_000720995_01023, GCA_000720995_01024, GCA_000720995_01059, GCA_000720995_01060, GCA_000720995_05709 -> PmbA/TldA metallopeptidase domain 1, and Helicase
GCA_000720995_00142, GCA_000720995_02166, GCA_000720995_05859, GCA_000720995_05860, GCA_000720995_05861, GCA_000720995_06263, GCA_000720995_06264 -> Mixed, incl. NAD+ kinase activity, and AI-2E family transporter
GCA_000720995_06747, GCA_000720995_06748, GCA_000720995_06749, GCA_000720995_06750, GCA_000720995_06751 -> Mixed, incl. Cell motility, and Phosphonate and phosphinate metabolism
GCA_000720995_02262, GCA_000720995_02815, GCA_000720995_02816, GCA_000720995_02817, GCA_000720995_02819 -> Mixed, incl. P-aminobenzoate N-oxygenase AurF, and NlpC/P60 family
GCA_000720995_00056, GCA_000720995_00057, GCA_000720995_00070, GCA_000720995_00071, GCA_000720995_00072, GCA_000720995_00748, GCA_000720995_00750, GCA_000720995_00751, GCA_000720995_01757, GCA_000720995_01758, GCA_000720995_02728, GCA_000720995_02729, GCA_000720995_02730, GCA_000720995_02826, GCA_000720995_02827, GCA_000720995_04696, GCA_000720995_04738, GCA_000720995_05524, GCA_000720995_05525, GCA_000720995_05526, GCA_000720995_06250, GCA_000720995_06609, GCA_000720995_06873, GCA_000720995_06874, GCA_000720995_06875, GCA_000720995_07404, GCA_000720995_07405 -> Mostly uncharacterized, incl. Response to pH, and Transglutaminase-like superfamily
GCA_000720995_00056, GCA_000720995_00057, GCA_000720995_00748, GCA_000720995_00750, GCA_000720995_00751, GCA_000720995_01757, GCA_000720995_01758, GCA_000720995_02728, GCA_000720995_02729, GCA_000720995_02730, GCA_000720995_02826, GCA_000720995_02827, GCA_000720995_05524, GCA_000720995_05525, GCA_000720995_05526, GCA_000720995_06873, GCA_000720995_06874, GCA_000720995_06875 -> Mixed, incl. Response to pH, and Protein of unknown function (DUF2752)
GCA_000720995_01757, GCA_000720995_01758, GCA_000720995_02728, GCA_000720995_02729, GCA_000720995_02730, GCA_000720995_05524, GCA_000720995_05525, GCA_000720995_05526, GCA_000720995_06873, GCA_000720995_06874, GCA_000720995_06875 -> Mixed, incl. Response to pH, and Protein of unknown function (DUF2752)
GCA_000720995_02728, GCA_000720995_02729, GCA_000720995_02730, GCA_000720995_06873, GCA_000720995_06874, GCA_000720995_06875 -> Response to pH, and Signal
GCA_000720995_01018, GCA_000720995_01038, GCA_000720995_02053, GCA_000720995_05598, GCA_000720995_06221 -> Mixed, incl. Superoxide dismutase activity, and 3-beta hydroxysteroid dehydrogenase/isomerase family
GCA_000720995_00748, GCA_000720995_00750, GCA_000720995_00751, GCA_000720995_02826, GCA_000720995_02827 -> Mixed, incl. Lysozyme activity, and Arginine biosynthetic process
GCA_000720995_04696, GCA_000720995_04738, GCA_000720995_06250, GCA_000720995_06609, GCA_000720995_07404, GCA_000720995_07405 -> Mixed, incl. Transglutaminase-like superfamily, and Coenzyme PQQ synthesis protein D (PqqD)
GCA_000720995_07265, GCA_000720995_07266, GCA_000720995_07267, GCA_000720995_07268, GCA_000720995_07269 -> Mixed, incl. Cell division protein SepF, and CorA-like Mg2+ transporter protein
GCA_000720995_00144, GCA_000720995_00145, GCA_000720995_00498, GCA_000720995_00499, GCA_000720995_00502, GCA_000720995_00503, GCA_000720995_00978, GCA_000720995_01004, GCA_000720995_01005, GCA_000720995_02381, GCA_000720995_02382, GCA_000720995_02383, GCA_000720995_02672, GCA_000720995_02673, GCA_000720995_02674, GCA_000720995_02677, GCA_000720995_02678, GCA_000720995_02679, GCA_000720995_04668, GCA_000720995_04694, GCA_000720995_05348, GCA_000720995_05349, GCA_000720995_05847, GCA_000720995_06663, GCA_000720995_06664, GCA_000720995_06665, GCA_000720995_06666, GCA_000720995_06839, GCA_000720995_06971, GCA_000720995_07259, GCA_000720995_07260, GCA_000720995_07430 -> Mostly uncharacterized, incl. Penicillinase repressor, and Peptidase family M48
